Organism: Mus musculus
Source: Rat Genome Database disease ontology annotations
Evidence codes: ISO sequence orthology

Genes annotated directly (1):
- Aldh18a1 (aldehyde dehydrogenase 18 family, member A1): ISO from ClinVar PMID:11092761; ISO PMID:24913064; ISO PMID:26320891

Further genes annotated to more specific terms (1):
Pycr1

Disease: autosomal recessive cutis laxa type III
A cutis laxa characterized by a progeria-like appearance, ophthalmologic abnormalities, large and late-closing fontanel, joint hyperlaxity, athetoid movements, hyperreflexia, growth retardation, intellectual deficit, developmental delay, corneal clouding, and cataract.
Identifier: DOID:0070143
Synonyms: corneal clouding, cutis laxa, mental retardation; cutis laxa, corneal clouding, and mental retardation; cutis laxa-corneal clouding-intellectual disability syndrome; De Barsy Moens Diercks syndrome; De Barsy syndrome; progeroid syndrome of De Barsy
Parent terms: is a intellectual disability; is a syndrome; is a Autosomal Recessive Cutis Laxa; is a Corneal Opacity
Child terms with annotated genes: autosomal recessive cutis laxa type IIIA (1); autosomal recessive cutis laxa type IIIB (1)
